D-alanine biosynthesis in Pseudidiomarina halophila

Class: Amino-acid biosynthesis. Proteins placed by automatic annotation (unreviewed entries).

Sub-pathway: D-alanine from L-alanine
Step 1 of 1: alanine racemase (EC 5.1.1.1). Genes: alr (CWI69_07305, A0A432XVR9)
  L-alanine = D-alanine [RHEA:20249]
